Glycosylphosphatidylinositol-anchor biosynthesis in Streptomyces parvus

Class: Glycolipid biosynthesis. Proteins placed by automatic annotation (unreviewed entries).

Other members. Genes: FY004_39190 (A0A5D4HIG0), FY004_33885 (A0A5D4I833)
